Glycerol degradation via glycerol kinase pathway in Microbacterium azadirachtae

Class: Polyol metabolism. Proteins placed by automatic annotation (unreviewed entries).

Sub-pathway: sn-glycerol 3-phosphate from glycerol
Step 1 of 1: glycerol kinase (EC 2.7.1.30). Genes: glpK_2 (RL72_03535, A0A0F0K8G5), glpK (RS86_03228, A0A0F0LFE8)
  glycerol + ATP = sn-glycerol 3-phosphate + ADP + H(+) [RHEA:21644]
